Organism: Magnolia biondii
Source: MapMan bin assignment (PLAZA 5.0)

Genes assigned to this bin (12):
MBI14_g47005_MAGBIO MBI16_g12291_MAGBIO MBI07_g19309_MAGBIO MBI07_g06200_MAGBIO MBI14_g45614_MAGBIO MBI18_g29419_MAGBIO MBI19_g41116_MAGBIO MBI15_g25057_MAGBIO MBI10_g13406_MAGBIO MBI05_g45686_MAGBIO MBI03_g31835_MAGBIO MBI08_g38552_MAGBIO

MapMan bin: Solute transport > channels > MIP family > plasma membrane intrinsic protein (PIP)
Identifier: 24.3.1.2
Parent bin: Solute transport > channels > MIP family
